A KEGG organism pathway
Organism: Spiroplasma syrphidicola (Prokaryotes > Bacteria > Mycoplasmatota > Spiroplasma)
Derived from the reference map by orthology, which does not show that the pathway is active here.
Only part of this genome's gene assignments is listed here.

[Genes]
- ligA (SSYRP_v1c09240): DNA ligase (NAD+) [K01972; EC 6.5.1.2]
- dnaC (SSYRP_v1c02100): replicative DNA helicase [K02314; EC 5.6.2.3]
- dnaG1 (SSYRP_v1c03480): DNA primase [K02316; EC 2.7.7.101]
- dnaG2 (SSYRP_v1c04860): DNA primase [K02316; EC 2.7.7.101]
- polA (SSYRP_v1c09950): DNA polymerase I [K02335; EC 2.7.7.7]
- dnaE (SSYRP_v1c07960): DNA polymerase III subunit alpha [K02337; EC 2.7.7.7]
- dnaN (SSYRP_v1c00020): DNA polymerase III subunit beta [K02338; EC 2.7.7.7]
- holA (SSYRP_v1c01340): DNA polymerase III subunit delta [K02340; EC 2.7.7.7]
- holB (SSYRP_v1c00100): DNA polymerase III subunit delta' [K02341; EC 2.7.7.7]
- dnaX (SSYRP_v1c00070): DNA polymerase III subunit gamma/tau [K02343; EC 2.7.7.7]
- rnhB (SSYRP_v1c02630): ribonuclease HII [K03470; EC 3.1.26.4]
- rnhC (SSYRP_v1c06650): ribonuclease HIII [K03471; EC 3.1.26.4]
- polC (SSYRP_v1c03440): DNA polymerase III subunit alpha, Gram-positive type [K03763; EC 2.7.7.7]

This pathway is DNA replication - Spiroplasma syrphidicola.
KEGG pathway ssyr03030
Class: Genetic Information Processing > Replication and repair
